A KEGG organism pathway
Organism: Pipistrellus kuhlii (Kuhl's pipistrelle) (Eukaryotes > Animals > Mammals > Chiroptera)
Derived from the reference map by orthology, which does not show that the pathway is active here.

[Interactions and regulation (reference wiring, genes placed by orthology)]
INPP5D inhibits Phosphatidylinositol-3,4,5-trisphosphate.
Phosphatidylinositol-3,4,5-trisphosphate binds PLCG1/PLCG2.
PLCG1/PLCG2 activates D-myo-Inositol 1,4,5-trisphosphate.
LYN activates MS4A2, FCER1G, BTK and SYK by phosphorylation.
LYN inhibits FYN.
BTK activates PLCG1/PLCG2 by phosphorylation.
FYN activates GAB2 by phosphorylation.
GAB2 activates PIK3CB group (PIK3CB, PIK3CA, PIK3CD, PIK3R1, PIK3R2, 118722550 [PIK3R1_2_3]).
PIK3CB group activates PDPK1 and RAC1/RAC2/RAC3.
PDPK1 activates AKT2/AKT1/AKT3.
RAC1/RAC2/RAC3 activates MAP2K4/MAP2K7 and MAP2K3/MAP2K6.
MAP2K3/MAP2K6 activates MAPK13 group (MAPK13, MAPK14, MAPK12, MAPK11).
MAP2K4/MAP2K7 activates MAPK9/MAPK10/MAPK8.
SYK activates PLCG1/PLCG2, PIK3CB group, LCP2, VAV2/VAV3/VAV1 and LAT by phosphorylation.
SYK activates GAB2.
SYK binds FCER1G.
LCP2 activates PLCG1/PLCG2 and VAV2/VAV3/VAV1.
VAV2/VAV3/VAV1 activates RAC1/RAC2/RAC3.
LAT activates GRB2.
GRB2 activates SOS1/SOS2.
SOS1/SOS2 activates HRAS/KRAS/NRAS.
HRAS/KRAS/NRAS activates RAF1/118731837 [RAF1].
RAF1/118731837 [RAF1] activates MAP2K1/MAP2K2.
MAP2K1/MAP2K2 activates MAPK3/MAPK1 by phosphorylation.
MAPK3/MAPK1 activates PLA2G4A group (PLA2G4A, PLA2G4F, PLA2G4D, PLA2G4E, PLA2G4B).
PLA2G4A group activates Arachidonate.

[Genes]
ALOX5 (118732103): polyunsaturated fatty acid 5-lipoxygenase [K00461; EC 1.13.11.34]
PIK3CB (118715291): phosphatidylinositol 4,5-bisphosphate 3-kinase catalytic subunit beta isoform isoform X1 [K00922; EC 2.7.1.153]
PIK3CA (118722506): phosphatidylinositol 4,5-bisphosphate 3-kinase catalytic subunit alpha isoform isoform X1 [K00922; EC 2.7.1.153]
PIK3CD (118731984): phosphatidylinositol 4,5-bisphosphate 3-kinase catalytic subunit delta isoform isoform X1 [K00922; EC 2.7.1.153]
PLCG1 (118708113): 1-phosphatidylinositol 4,5-bisphosphate phosphodiesterase gamma-1 isoform X1 [K01116; EC 3.1.4.11]
PIK3R1 (118703803): phosphatidylinositol 3-kinase regulatory subunit alpha isoform X1 [K02649]
118722550: phosphatidylinositol 3-kinase regulatory subunit gamma [K02649]
PIK3R2 (118725879): phosphatidylinositol 3-kinase regulatory subunit beta isoform X1 [K02649]
PRKCA (118726595): protein kinase C alpha type isoform X1 [K02677; EC 2.7.11.13]
HRAS (118717957): GTPase HRas [K02833]
INPP5D (118709337): phosphatidylinositol 3,4,5-trisphosphate 5-phosphatase 1 isoform X1 [K03084; EC 3.1.3.86]
SOS1 (118717255): son of sevenless homolog 1 isoform X1 [K03099]
SOS2 (118718513): son of sevenless homolog 2 isoform X1 [K03099]
TNF (118716986): tumor necrosis factor [K03156]
GRB2 (118704441): growth factor receptor-bound protein 2 isoform X1 [K04364]
RAF1 (118715231): RAF proto-oncogene serine/threonine-protein kinase isoform X1 [K04366; EC 2.7.11.1]
118731837: LOW QUALITY PROTEIN: RAF proto-oncogene serine/threonine-protein kinase-like [K04366; EC 2.7.11.1]
MAP2K1 (118719104): dual specificity mitogen-activated protein kinase kinase 1 isoform X1 [K04368; EC 2.7.12.2]
MAP2K2 (118731359): dual specificity mitogen-activated protein kinase kinase 2 isoform X1 [K04369; EC 2.7.12.2]
MAPK3 (118704886): mitogen-activated protein kinase 3 [K04371; EC 2.7.11.24]
MAPK1 (118725266): mitogen-activated protein kinase 1 isoform X1 [K04371; EC 2.7.11.24]
RAC1 (118710908): ras-related C3 botulinum toxin substrate 1 isoform X1 [K04392]
MAP2K4 (118726732): dual specificity mitogen-activated protein kinase kinase 4 isoform X1 [K04430; EC 2.7.12.2]
MAP2K7 (118725973): dual specificity mitogen-activated protein kinase kinase 7 isoform X1 [K04431; EC 2.7.12.2]
MAP2K3 (118721075): dual specificity mitogen-activated protein kinase kinase 3 [K04432; EC 2.7.12.2]
MAP2K6 (118702109): dual specificity mitogen-activated protein kinase kinase 6 isoform X1 [K04433; EC 2.7.12.2]
MAPK9 (118725940): mitogen-activated protein kinase 9 isoform X1 [K04440; EC 2.7.11.24]
MAPK10 (118728660): mitogen-activated protein kinase 10 isoform X1 [K04440; EC 2.7.11.24]
MAPK8 (118732117): mitogen-activated protein kinase 8 isoform X1 [K04440; EC 2.7.11.24]
MAPK13 (118705126): mitogen-activated protein kinase 13 [K04441; EC 2.7.11.24]
MAPK14 (118705127): mitogen-activated protein kinase 14 isoform X1 [K04441; EC 2.7.11.24]
MAPK12 (118714740): mitogen-activated protein kinase 12 [K04441; EC 2.7.11.24]
MAPK11 (118714741): mitogen-activated protein kinase 11 isoform X1 [K04441; EC 2.7.11.24]
AKT2 (118702383): RAC-beta serine/threonine-protein kinase [K04456; EC 2.7.11.1]
AKT1 (118714856): RAC-alpha serine/threonine-protein kinase isoform X1 [K04456; EC 2.7.11.1]
AKT3 (118727672): RAC-gamma serine/threonine-protein kinase isoform X1 [K04456; EC 2.7.11.1]
CSF2 (118711341): granulocyte-macrophage colony-stimulating factor [K05427]
IL5 (118711588): interleukin 5 [K05428]
IL4 (118711589): interleukin 4 [K05430]
IL13 (118711270): interleukin 13 [K05435]
FYN (118705144): tyrosine-protein kinase Fyn isoform X1 [K05703; EC 2.7.10.2]
VAV2 (118708920): guanine nucleotide exchange factor VAV [K05730]
VAV3 (118727170): guanine nucleotide exchange factor VAV [K05730]
VAV1 (118731252): guanine nucleotide exchange factor VAV [K05730]
LYN (118718271): tyrosine-protein kinase Lyn isoform X1 [K05854; EC 2.7.10.2]
SYK (118708680): tyrosine-protein kinase SYK isoform X1 [K05855; EC 2.7.10.2]
PLCG2 (118720533): 1-phosphatidylinositol 4,5-bisphosphate phosphodiesterase gamma-2 isoform X1 [K05859; EC 3.1.4.11]
PDPK1 (118702963): LOW QUALITY PROTEIN: 3-phosphoinositide-dependent protein kinase 1 [K06276; EC 2.7.11.1]
LCP2 (118711283): lymphocyte cytosolic protein 2 [K07361]
LAT (118704918): linker for activation of T cells family member 1 [K07362]
BTK (118720037): tyrosine-protein kinase BTK [K07370; EC 2.7.10.2]
KRAS (118730853): GTPase KRas isoform X1 [K07827]
NRAS (118727253): GTPase NRas [K07828]
RAC2 (118730331): ras-related C3 botulinum toxin substrate 2 [K07860]
RAC3 (118704565): ras-related C3 botulinum toxin substrate 3 [K07861]
FCER1G (118716888): high affinity immunoglobulin epsilon receptor subunit gamma [K07983]
FCER1A (118721592): high affinity immunoglobulin epsilon receptor subunit alpha [K08089]
MS4A2 (118713704): high affinity immunoglobulin epsilon receptor subunit beta isoform X1 [K08090]
GAB2 (118713600): GRB2-associated-binding protein 2 isoform X1 [K08091]
PLA2G4A (118721326): cytosolic phospholipase A2 isoform X1 [K16342; EC 3.1.1.4]
PLA2G4F (118723092): cytosolic phospholipase A2 zeta isoform X1 [K16342; EC 3.1.1.4]
PLA2G4D (118723138): cytosolic phospholipase A2 delta [K16342; EC 3.1.1.4]
PLA2G4E (118723168): cytosolic phospholipase A2 epsilon isoform X1 [K16342; EC 3.1.1.4]
PLA2G4B (118723173): cytosolic phospholipase A2 beta isoform X1 [K16342; EC 3.1.1.4]
ALOX5AP (118730431): arachidonate 5-lipoxygenase-activating protein [K20735]

The pathway described above: Fc epsilon RI signaling pathway - Pipistrellus kuhlii (Kuhl's pipistrelle)
KEGG pathway pkl04664
Class: Organismal Systems > Immune system
